Protein neddylation in Aphanomyces astaci

Class: Protein modification. Proteins placed by automatic annotation (unreviewed entries).

Other members. Genes: B5M09_003375 (A0A3R7Y490)
